MapMan bin: Amino acid metabolism > amino acid degradation > branched-chain amino acids > leucine
Species: Beta vulgaris subsp. vulgaris
Database: MapMan bin assignment (MapMan store resource 534)
Identifier: 4.6.7.5
Parent bin: Amino acid metabolism > amino acid degradation > branched-chain amino acids
Child terms with annotated genes: Amino acid metabolism > amino acid degradation > branched-chain amino acids > leucine > methylcrotonoyl-CoA carboxylase heterodimer (2); Amino acid metabolism > amino acid degradation > branched-chain amino acids > leucine > hydroxymethylglutaryl-CoA lyase (2); Amino acid metabolism > amino acid degradation > branched-chain amino acids > leucine > methylglutaconyl-CoA hydratase (1)

Amino acid metabolism > amino acid degradation > branched-chain amino acids > leucine > methylcrotonoyl-CoA carboxylase heterodimer (2):
- bv1_016040_zdum
- bv5_119740_odai

Amino acid metabolism > amino acid degradation > branched-chain amino acids > leucine > hydroxymethylglutaryl-CoA lyase (2):
- bv3_063160_uyto
- bv4_073980_anes

Amino acid metabolism > amino acid degradation > branched-chain amino acids > leucine > methylglutaconyl-CoA hydratase (1):
bv5_104920_uacf
